MapMan bin: Cell wall organisation > callose
Species: Asparagus officinalis
Database: MapMan bin assignment (PLAZA 5.0)
Identifier: 21.7
Parent bin: Cell wall organisation
Child terms with annotated genes: Cell wall organisation > callose > callose synthase (9); Cell wall organisation > callose > regulatory beta-1,3 glucanase (pdBG) (2)

Cell wall organisation > callose > callose synthase (9):
evm.TU.AsparagusV1_01.2530.V1.1 evm.TU.AsparagusV1_04.3162.V1.1 evm.TU.AsparagusV1_04.406.V1.1 evm.TU.AsparagusV1_05.1813.V1.1 evm.TU.AsparagusV1_05.2805.V1.1 evm.TU.AsparagusV1_08.154.V1.1 evm.TU.AsparagusV1_08.774.V1.1 evm.TU.AsparagusV1_09.1280.V1.1 evm.TU.AsparagusV1_10.1799.V1.1

Cell wall organisation > callose > regulatory beta-1,3 glucanase (pdBG) (2):
- evm.TU.AsparagusV1_03.1553.V1.1
- evm.TU.AsparagusV1_07.3874.V1.1
